Carbohydrate-active enzymes of one genome, by CAZy family (locus or protein name [GenBank protein]).
Glycoside Hydrolases (GH) in 31 proteins; GlycosylTransferases (GT) in 34 proteins; Carbohydrate Esterases (CE) in 2 proteins; Auxiliary Activitys (AA) in 1 proteins; Carbohydrate-Binding Modules (CBM) in 7 proteins

GH3 (2): V6P94_21180 (BglX) [WWT70492.1]; V6P94_10405 (NagZ) [WWT73456.1]
GH4 (1): V6P94_14440 [WWT69277.1]
GH8 (2): V6P94_12680 (BcsZ) [WWT68947.1]; V6P94_15920 (BcsZ) [WWT69544.1]
GH13 (1): V6P94_08015 (TreC) [WWT72589.1]
GH17 (1): V6P94_11105 [WWT73166.1]
GH17+GT2 (1): V6P94_22260 [WWT70689.1]
GH19 (1): V6P94_12810 [WWT68969.1]
GH23 (5): V6P94_22595 (MltF) [WWT70753.1]; V6P94_16975 (fragment) [WWT69732.1]; V6P94_10790 [WWT73103.1]; V6P94_10340 [WWT73019.1]; V6P94_16805 [WWT69702.1]
GH23+CBM50 (1): V6P94_20670 [WWT70404.1]
GH28 (1): V6P94_18090 [WWT69937.1]
GH32 (1): V6P94_15230 [WWT69426.1]
GH33 (1): V6P94_07795 [WWT72549.1]
GH50 (1): V6P94_08440 [WWT72668.1]
GH73 (1): V6P94_19785 (FlgJ) [WWT70240.1]
GH77 (1): V6P94_12960 (MalQ) [WWT68999.1]
GH88 (1): V6P94_18520 [WWT70010.1]
GH102 (1): V6P94_04665 [WWT71967.1]
GH103 (2): V6P94_06225 [WWT72262.1]; V6P94_06190 (MltB) [WWT72255.1]
GH186 (1): V6P94_01560 [WWT71390.1]
GHnc (3): V6P94_24650 [WWT73643.1]; V6P94_09670 (MltG) [WWT72892.1]; V6P94_06195 [WWT72256.1]
GT2 (8): V6P94_00995 [WWT71281.1]; V6P94_15910 (BcsA) [WWT69542.1]; V6P94_01200 [WWT71322.1]; V6P94_02035 [WWT71476.1]; V6P94_11830 [WWT73463.1]; V6P94_11855 [WWT73303.1]; V6P94_01555 (MdoH) [WWT71389.1]; V6P94_14960 (ArnC) [WWT69376.1]
GT4 (7): V6P94_23015 [WWT70833.1]; V6P94_01015 [WWT71285.1]; V6P94_01060 [WWT71294.1]; V6P94_11630 [WWT73267.1]; V6P94_11605 [WWT73262.1]; V6P94_11840 [WWT73300.1]; V6P94_01000 [WWT71282.1]
GT5 (1): V6P94_12965 (GlgA) [WWT69000.1]
GT9 (2): V6P94_01065 (WaaC) [WWT71295.1]; V6P94_01070 (WaaF) [WWT71296.1]
GT19 (1): V6P94_22145 (LpxB) [WWT70668.1]
GT28 (1): V6P94_07520 (MurG) [WWT72497.1]
GT30 (1): V6P94_00950 (WaaA) [WWT71272.1]
GT35 (1): V6P94_01715 [WWT71419.1]
GT51 (4): V6P94_00265 (PbpC) [WWT73383.1]; V6P94_01415 [WWT71362.1]; V6P94_23720 (MrcB) [WWT70959.1]; V6P94_04405 (MtgA) [WWT73410.1]
GT83 (2): V6P94_15095 (ArnT) [WWT69403.1]; V6P94_14945 (ArnT) [WWT69373.1]
GT104 (1): V6P94_10165 (EarP) [WWT72984.1]
GT119 (2): V6P94_06185 (RodA) [WWT73420.1]; V6P94_07515 (FtsW) [WWT73435.1]
GT121 (1): V6P94_00985 [WWT71279.1]
GTnc (1): V6P94_14845 [WWT69354.1]
CE4 (1): V6P94_19340 (PuuE) [WWT70155.1]
CE11 (1): V6P94_07550 (LpxC) [WWT72503.1]
AA10+CBM73 (1): V6P94_01355 (GbpA) [WWT71350.1]
CBM48+GH13 (2): V6P94_12940 (GlgB) [WWT68995.1]; V6P94_12950 (GlgX) [WWT68997.1]
CBM50 (3): V6P94_02155 (LysM) [WWT71500.1]; V6P94_22060 [WWT73542.1]; V6P94_00810 [WWT73388.1]

This is Pseudomonas sp. ML2-2023-3 pEMMA-3-ML.